Aromatic Compounds Degradation, B Ketoadipate pathway in Corynebacterium urealyticum DSM 7109
Subsystem of EMBL GEMs Corynebacterium urealyticum DSM 7109, a genome-scale metabolic model of Corynebacterium urealyticum DSM 7109. It holds 4 reactions.
The model file names no subsystems; reactions are grouped by the subsystem or pathway that their identifiers have in BiGG, VMH, KEGG or MetaCyc, so a group may be only a fragment of its pathway.

1. 3-oxoadipate CoA-transferase (3OADPCOAT), EC 2.8.3.6
   Succinyl-CoA + 3-Oxoadipate -> 3-Oxoadipyl-CoA + Succinate  (cytosol)

2. Feruloyl coenzyme A synthetase  AMP forming (FERULCOAS), EC 6.2.1.34
   ATP + CoA + Ferulate -> AMP + Diphosphate + Feruloyl-CoA  (cytosol)

3. Enoyl coa hydratasealdolase (FCOAHA), EC 4.1.2.41
   H2O + Feruloyl-CoA -> Acetyl-CoA + Vanillin  (cytosol)

4. VanillinNAD oxidoreductase (VNDH), EC 1.2.1.67
   H2O + NAD+ + Vanillin -> 2 H+ + NADH + Vanillate  (cytosol)